Lysine degradation - Polymorphospora rubra
KEGG pathway pry00310
Organism: Polymorphospora rubra (Prokaryotes > Bacteria > Actinomycetota > Polymorphospora)
Genes are placed on KEGG's reference pathway by orthology. The organism may not use every step.
Class: Metabolism > Amino acid metabolism

## Reactions
- 5-Oxopentanoate <=> Glutarate. 5-Oxopentanoate + NAD+ + H2O <=> Glutarate + NADH + H+ (R02401, EC 1.2.1.20). Catalysed by succinate-semialdehyde dehydrogenase / glutarate-semialdehyde dehydrogenase: Prubr_37870, Prubr_47620.
- (S)-2-Hydroxyglutarate => 2-Oxoglutarate. (S)-2-Hydroxyglutarate + Quinone <=> 2-Oxoglutarate + Hydroquinone (R12217, EC 1.1.5.13). Catalysed by (S)-2-hydroxyglutarate dehydrogenase: Prubr_41630.
- Glutaryl-CoA => Crotonoyl-CoA. Glutaryl-CoA + Electron-transferring flavoprotein <=> Crotonoyl-CoA + Reduced electron-transferring flavoprotein + CO2 (R02488, EC 1.3.8.6). Catalysed by glutaryl-CoA dehydrogenase: Prubr_20170, Prubr_72340.
- Crotonoyl-CoA => (S)-3-Hydroxybutanoyl-CoA. (S)-3-Hydroxybutanoyl-CoA <=> Crotonoyl-CoA + H2O (R03026, EC 4.2.1.17). Catalysed by enoyl-CoA hydratase: paaG_3 (Prubr_38640), Prubr_44040; 3-hydroxyacyl-CoA dehydrogenase / enoyl-CoA hydratase / 3-hydroxybutyryl-CoA epimerase: Prubr_74230.
- (S)-3-Hydroxybutanoyl-CoA <=> Acetoacetyl-CoA. (S)-3-Hydroxybutanoyl-CoA + NAD+ <=> Acetoacetyl-CoA + NADH + H+ (R01975, EC 1.1.1.35). Catalysed by 3-hydroxyacyl-CoA dehydrogenase / enoyl-CoA hydratase / 3-hydroxybutyryl-CoA epimerase: Prubr_74230.
- Acetoacetyl-CoA => Acetyl-CoA. 2 Acetyl-CoA <=> CoA + Acetoacetyl-CoA (R00238, EC 2.3.1.9). Catalysed by acetyl-CoA C-acetyltransferase: Prubr_14190, atoB (Prubr_23460), Prubr_38250, Prubr_52060, Prubr_74240.
- L-Lysine <=> D-Lysine (R00460, EC 5.1.1.10). Catalysed by amino-acid racemase: Prubr_71500.
- Enzyme N6-(dihydrolipoyl)lysine => Enzyme N6-(lipoyl)lysine. Enzyme N6-(dihydrolipoyl)lysine + NAD+ <=> Enzyme N6-(lipoyl)lysine + NADH + H+ (R07618, EC 1.8.1.4). Catalysed by dihydrolipoyl dehydrogenase: pdhD_1 (Prubr_05120).
- Cadaverine => 5-Aminopentanal. Cadaverine + 2-Oxoglutarate <=> 5-Aminopentanal + L-Glutamate (R12214, EC 2.6.1.82). Catalysed by putrescine aminotransferase: Prubr_51260.
- L-Lysine <=> (3S)-3,6-Diaminohexanoate (R00461, EC 5.4.3.2). Catalysed by lysine 2,3-aminomutase: kamA (Prubr_60540).
- (3S)-3,6-Diaminohexanoate <=> (3S,5S)-3,5-Diaminohexanoate (R03275, EC 5.4.3.3). Catalysed by beta-lysine 5,6-aminomutase alpha subunit: Prubr_60570.
- (3S,5S)-3,5-Diaminohexanoate <=> (S)-5-Amino-3-oxohexanoic acid. (3S,5S)-3,5-Diaminohexanoate + H2O + NAD+ <=> (S)-5-Amino-3-oxohexanoic acid + Ammonia + NADH + H+ (R03349, EC 1.4.1.11). Catalysed by L-erythro-3,5-diaminohexanoate dehydrogenase: kdd (Prubr_60550).
- (S)-5-Amino-3-oxohexanoic acid => Acetoacetate + L-3-Aminobutyryl-CoA. (S)-5-Amino-3-oxohexanoic acid + Acetyl-CoA <=> L-3-Aminobutyryl-CoA + Acetoacetate (R10564, EC 2.3.1.247). Catalysed by 3-keto-5-aminohexanoate cleavage enzyme: kce (Prubr_31370).
- L-3-Aminobutyryl-CoA => Crotonoyl-CoA. L-3-Aminobutyryl-CoA <=> Crotonoyl-CoA + Ammonia (R03030, EC 4.3.1.14). Catalysed by 3-aminobutyryl-CoA ammonia-lyase: kal (Prubr_60580).
- D-Lysine <=> (2R,5S)-2,5-Diaminohexanoate (R02852, EC 5.4.3.3). Catalysed by beta-lysine 5,6-aminomutase alpha subunit: Prubr_60570.
- 4-Trimethylammoniobutanal => 4-Trimethylammoniobutanoate. 4-Trimethylammoniobutanal + NAD+ + H2O <=> 4-Trimethylammoniobutanoate + NADH + H+ (R03283, EC 1.2.1.3). Catalysed by aldehyde dehydrogenase (NAD+): Prubr_33800, Prubr_52160.
